# Teichoic acid biosynthesis - Duffyella gerundensis
KEGG pathway ege00552
Organism: Duffyella gerundensis (Prokaryotes > Bacteria > Enterobacteria > Duffyella)
Genes are placed on KEGG's reference pathway by orthology. The organism may not use every step.
Class: Metabolism > Glycan biosynthesis and metabolism

[Reactions]
* di-trans,poly-cis-Undecaprenyl diphosphate => di-trans,poly-cis-Undecaprenyl phosphate. di-trans,poly-cis-Undecaprenyl diphosphate + H2O <=> di-trans,poly-cis-Undecaprenyl phosphate + Orthophosphate (R05627, EC 3.6.1.27). Catalysed by undecaprenyl-diphosphatase: bacA (EM595_0526); undecaprenyl-diphosphatase: ybjG (EM595_1240).
* UDP-N-acetyl-D-glucosamine + di-trans,poly-cis-Undecaprenyl phosphate => N-Acetyl-alpha-D-glucosaminyl-diphospho-ditrans,octacis-undecaprenol. UDP-N-acetyl-D-glucosamine + di-trans,poly-cis-Undecaprenyl phosphate <=> N-Acetyl-alpha-D-glucosaminyl-diphospho-ditrans,octacis-undecaprenol + UMP (R12859, EC 2.7.8.33). Catalysed by UDP-GlcNAc:undecaprenyl-phosphate/decaprenyl-phosphate GlcNAc-1-phosphate transferase: wecA (EM595_3336).
